FCER1G: predicted functional interactions
Reactome functional interaction network. Organism: Homo sapiens.

- FCER1G has a predicted functional interaction (classifier score) with AIF1 (0.89), ARHGAP9 (0.92), BIN2 (0.92), C1QA (0.88), C3AR1 (0.89), CCR1 (0.93), CCR5 (0.89), CD247 (0.93), CD300C (0.96), CD33 (0.92), CD4 (0.88), CD48 (0.89), CD84 (0.89), CD86 (0.89), CLEC4A (0.92), CNIH1 (0.89), CORO1A (0.88), CSF1R (0.92), CYBB (0.92), DOK2 (0.93), FCGR1A (0.91), FCGR1BP (0.89), FERMT3 (0.89), FPR3 (0.94), GPR65 (0.89), GPR84 (0.89), HCK (0.89), HLA-DPB1 (0.90), IGSF6 (0.88), IL12RB1 (0.88), LILRA2 (0.90), LILRA6 (0.89), LILRB2 (0.89), LILRB4 (0.93), LST1 (0.90), LY86 (0.90), MS4A6A (0.92), MSR1 (0.92), NCR1 (0.89), NLRC4 (0.89), PLEK (0.94), PTPN7 (0.88), RNASE6 (0.90), SASH3 (0.88), SCIMP (0.88), SIGLEC10 (0.90), SIGLEC9 (0.92), SLAMF8 (0.90), SPI1 (0.92), TLR8 (0.94), TNFAIP8L2 (0.93), TYROBP (0.92), VSIG4 (0.90).